Chorismate biosynthesis in Kangiella spongicola

Class: Metabolic intermediate biosynthesis. Proteins placed by automatic annotation (unreviewed entries).

Sub-pathway: chorismate from D-erythrose 4-phosphate and phosphoenolpyruvate
Step 1 of 7: 3-deoxy-7-phosphoheptulonate synthase (EC 2.5.1.54). Genes: DL796_11220 (A0A318D232)
  D-erythrose 4-phosphate + phosphoenolpyruvate + H2O = 7-phospho-2-dehydro-3-deoxy-D-arabino-heptonate + phosphate [RHEA:14717]
Step 2 of 7: 3-dehydroquinate synthase (EC 4.2.3.4). Genes: aroB (DL796_02105, A0A318D3R7)
  7-phospho-2-dehydro-3-deoxy-D-arabino-heptonate = 3-dehydroquinate + phosphate [RHEA:21968]
Step 3 of 7: 3-dehydroquinate dehydratase (EC 4.2.1.10). Genes: aroQ (DL796_04930, A0A318D5E9)
  3-dehydroquinate = 3-dehydroshikimate + H2O [RHEA:21096]
Step 4 of 7: shikimate dehydrogenase (NADP(+)) (EC 1.1.1.25). Genes: aroE (DL796_03630, A0A318D945)
  shikimate + NADP(+) = 3-dehydroshikimate + NADPH + H(+) [RHEA:17737]
Step 5 of 7: shikimate kinase (EC 2.7.1.71). Genes: aroK (DL796_02110, A0A318DAK9)
  shikimate + ATP = 3-phosphoshikimate + ADP + H(+) [RHEA:13121]
Step 6 of 7: 3-phosphoshikimate 1-carboxyvinyltransferase (EC 2.5.1.19). Genes: aroA (DL796_05775, A0A318D171)
  3-phosphoshikimate + phosphoenolpyruvate = 5-O-(1-carboxyvinyl)-3-phosphoshikimate + phosphate [RHEA:21256]
Step 7 of 7: chorismate synthase (EC 4.2.3.5). Genes: aroC (DL796_05770, A0A318D9W7)
  5-O-(1-carboxyvinyl)-3-phosphoshikimate = chorismate + phosphate [RHEA:21020]
